Organism: Rhodospirillum centenum SW. Proteins placed by automatic annotation (unreviewed entries).

Member: alpha,alpha-trehalose-phosphate synthase (UDP-forming) (EC 2.4.1.15). Genes: otsA (RC1_3515, B6IX49)
  D-glucose 6-phosphate + UDP-alpha-D-glucose = alpha,alpha-trehalose 6-phosphate + UDP + H(+) [RHEA:18889]
Member: trehalose-phosphatase (EC 3.1.3.12). Genes: otsB (RC1_1412, B6IT58)
  alpha,alpha-trehalose 6-phosphate + H2O = alpha,alpha-trehalose + phosphate [RHEA:23420]
Other members. Genes: treZ (RC1_2119, B6ITX2)

Pathway: trehalose biosynthesis (glycan biosynthesis) in Rhodospirillum centenum SW.
